Pathway: Base excision repair - Galeopterus variegatus (Sunda flying lemur)
KEGG pathway gvr03410
Organism: Galeopterus variegatus (Sunda flying lemur) (Eukaryotes > Animals > Mammals > Dermoptera)
Projected from a reference pathway through KEGG orthologs, so not all of it need apply to this organism.
Class: Genetic Information Processing > Replication and repair

[Genes]
  POLE (103585268): DNA polymerase epsilon catalytic subunit A [K02324; EC 2.7.7.7]
  POLE2 (103586065): DNA polymerase epsilon subunit 2 [K02325; EC 2.7.7.7]
  POLE3 (103587262): DNA polymerase epsilon subunit 3 [K02326; EC 2.7.7.7]
  POLD1 (103593084): DNA polymerase delta catalytic subunit [K02327; EC 2.7.7.7]
  POLD2 (103592959): DNA polymerase delta subunit 2 [K02328]
  POLB (103589265): LOW QUALITY PROTEIN: DNA polymerase beta [K02330; EC 2.7.7.7, 4.2.99.-]
  POLG (103585694): DNA polymerase subunit gamma-1 isoform X1 [K02332; EC 2.7.7.7]
  POLG2 (103593818): DNA polymerase subunit gamma-2, mitochondrial [K02333]
  POLD3 (103598181): DNA polymerase delta subunit 3 [K03504]
  POLD4 (103589977): DNA polymerase delta subunit 4 [K03505]
  POLL (103598083): DNA polymerase lambda isoform X1 [K03512; EC 2.7.7.7, 4.2.99.-]
  MUTYH (103592238): A/G-specific adenine DNA glycosylase isoform X1 [K03575; EC 3.2.2.31]
  UNG (103588163): uracil-DNA glycosylase isoform X1 [K03648; EC 3.2.2.27]
  MPG (103602846): DNA-3-methyladenine glycosylase [K03652; EC 3.2.2.21]
  OGG1 (103594274): LOW QUALITY PROTEIN: N-glycosylase/DNA lyase [K03660; EC 3.2.2.-, 4.2.99.18]
  FEN1 (103604814): flap endonuclease 1 [K04799; EC 3.1.-.-]
  PCNA (103604435): proliferating cell nuclear antigen [K04802]
  103606080: proliferating cell nuclear antigen [K04802]
  PARG (103588320): poly(ADP-ribose) glycohydrolase isoform X1 [K07759; EC 3.2.1.143]
  PNKP (103606299): bifunctional polynucleotide phosphatase/kinase [K08073; EC 3.1.3.32, 2.7.1.78]
  103607900: bifunctional polynucleotide phosphatase/kinase-like [K08073; EC 3.1.3.32, 2.7.1.78]
  NEIL2 (103593363): endonuclease 8-like 2 [K10568; EC 3.2.2.-, 4.2.99.18]
  NEIL3 (103604847): endonuclease 8-like 3 [K10569; EC 3.2.2.-, 4.2.99.18]
  LIG1 (103604822): DNA ligase 1 isoform X1 [K10747; EC 6.5.1.1, 6.5.1.6, 6.5.1.7]
  RFC1 (103598075): replication factor C subunit 1 [K10754]
  RFC2 (103588954): replication factor C subunit 2 [K10755]
  RFC4 (103598677): replication factor C subunit 4 [K10755]
  RFC3 (103607808): replication factor C subunit 3 [K10756]
  RFC5 (103608723): replication factor C subunit 5 [K10756]
  APEX1 (103605042): DNA-(apurinic or apyrimidinic site) lyase [K10771; EC 3.1.11.2]
  NTHL1 (103597830): endonuclease III-like protein 1 [K10773; EC 3.2.2.-, 4.2.99.18]
  LIG3 (103590396): DNA ligase 3 isoform X1 [K10776; EC 6.5.1.1]
  PARP4 (103587592): poly [ADP-ribose] polymerase 4 [K10798; EC 2.4.2.-]
  PARP3 (103600708): poly [ADP-ribose] polymerase 3 [K10798; EC 2.4.2.-]
  PARP2 (103605046): poly [ADP-ribose] polymerase 2 isoform X1 [K10798, K28005; EC 2.4.2.-, 2.4.2.30]
  103608613: poly [ADP-ribose] polymerase 2-like [K10798, K28005; EC 2.4.2.-, 2.4.2.30]
  103593207: single-strand selective monofunctional uracil DNA glycosylase [K10800; EC 3.2.2.-]
  MBD4 (103602610): methyl-CpG-binding domain protein 4 [K10801; EC 3.2.2.-]
  103583728: LOW QUALITY PROTEIN: high mobility group protein B1-like [K10802]
  HMGB1 (103596164): high mobility group protein B1 [K10802]
  XRCC1 (103589065): DNA repair protein XRCC1 isoform X1 [K10803]
  TDP1 (103599688): tyrosyl-DNA phosphodiesterase 1 [K10862; EC 3.1.4.-]
  APTX (103593729): aprataxin isoform X1 [K10863; EC 3.6.1.70, 3.6.1.71, 3.6.1.72]
  ADPRS (103601124): poly(ADP-ribose) glycohydrolase ARH3 [K11687; EC 3.2.1.143]
  TDG (103588565): G/T mismatch-specific thymine DNA glycosylase isoform X1 [K20813; EC 3.2.2.29]
  PARP1 (103596998): poly [ADP-ribose] polymerase 1 [K24070; EC 2.4.2.30]
